Organism: Streptomyces pratensis ATCC 33331. Proteins placed by automatic annotation (unreviewed entries).

Member: galactokinase (EC 2.7.1.6). Genes: galK (Sfla_3762, A0A8D3WHY1)
  alpha-D-galactose + ATP = alpha-D-galactose 1-phosphate + ADP + H(+) [RHEA:13553]
Member: UDP-glucose--hexose-1-phosphate uridylyltransferase (EC 2.7.7.12). Genes: Sfla_3760 (A0A8D4BCB7)
  alpha-D-galactose 1-phosphate + UDP-alpha-D-glucose = alpha-D-glucose 1-phosphate + UDP-alpha-D-galactose [RHEA:13989]
Member: UDP-glucose 4-epimerase (EC 5.1.3.2). Genes: Sfla_0656 (A0A8D3WE71), Sfla_3761 (A0A8D3WJS8), Sfla_4285 (A0A8D3WNE5)
  UDP-alpha-D-glucose = UDP-alpha-D-galactose [RHEA:22168]

Pathway: galactose metabolism (carbohydrate metabolism) in Streptomyces pratensis ATCC 33331.
